One subsystem of Gut microbiome atlas model msp_1463, a genome-scale metabolic model of unclassified Succinivibrionaceae (metagenomic species pangenome msp_1463): 18 reactions.
The model file names no subsystems; reactions are grouped by the subsystem or pathway that their identifiers have in BiGG, VMH, KEGG or MetaCyc, so a group may be only a fragment of its pathway.

1. ATP:D-ribose 5-phosphotransferase, EC 2.7.1.15
   ATP + D-Ribose → ADP + ribose-5-phosphate  (cytosol)

2. ATP:D-ribose-5-phosphate pyrophosphotransferase, EC 2.7.6.1
   ATP + ribose-5-phosphate → AMP + PRPP  (cytosol)

3. D-Ribose-5-phosphate ketol-isomerase, EC 5.3.1.6
   ribose-5-phosphate ⇌ D-Ribulose5-phosphate  (cytosol)

4. 6-Phospho-D-gluconate:NADP+ 2-oxidoreductase (decarboxylating), EC 1.1.1.44
   NADP + 6-Phospho-D-gluconate ⇌ NADPH + CO2 + D-Ribulose5-phosphate  (cytosol)

5. D-Ribulose-5-phosphate 3-epimerase, EC 5.1.3.1
   D-Ribulose5-phosphate ⇌ D-Xylulose5-phosphate  (cytosol)

6. D-arabino-3-Hexulose 6-phosphate formaldehyde-lyase, EC 4.1.2.-
   Formaldehyde + D-Ribulose5-phosphate → D-arabino-6-Phospho-hex-3-ulose  (cytosol)

7. D-Ribose 1,5-phosphomutase, EC 5.4.2.2, 5.4.2.7
   Ribose 1-phosphate ⇌ ribose-5-phosphate  (cytosol)

8. 2-Deoxy-D-ribose-5-phosphate acetaldehyde-lyase, EC 4.1.2.4
   deoxyribose-5-phosphate ⇌ Acetaldehyde + Glyceraldehyde3-phosphate  (cytosol)

9. Sedoheptulose-7-phosphate:D-glyceraldehyde-3-phosphate, EC 2.2.1.1
   Glyceraldehyde3-phosphate + Sedoheptulose7-phosphate → ribose-5-phosphate + D-Xylulose5-phosphate  (cytosol)

10. Sedoheptulose-7-phosphate:D-glyceraldehyde-3-phosphate, EC 2.2.1.2
   Glyceraldehyde3-phosphate + Sedoheptulose7-phosphate ⇌ D-fructose-6-phosphate + D-Erythrose4-phosphate  (cytosol)

11. 2-dehydro-3-deoxy-D-gluconate-6-phosphate, EC 4.1.2.14
   2-Keto-3-deoxy-6-phosphogluconate ⇌ Pyruvate + Glyceraldehyde3-phosphate  (cytosol)

12. beta-D-Glucose:NAD+ 1-oxoreductase, EC 1.1.1.47
   NAD + beta-D-Glucose ⇌ NADH + H+ + Gluconolactone  (cytosol)

13. beta-D-Glucose:NADP+ 1-oxoreductase, EC 1.1.1.47
   NADP + beta-D-Glucose ⇌ NADPH + H+ + Gluconolactone  (cytosol)

14. ATP:2-dehydro-3-deoxy-D-gluconate 6-phosphotransferase, EC 2.7.1.45
   ATP + 2-keto-3-deoxygluconate → ADP + 2-Keto-3-deoxy-6-phosphogluconate  (cytosol)

15. D-gluconate:NADP+ oxidoreductase, EC 1.1.1.215
   NADPH + H+ + 2-Dehydro-D-gluconate → NADP + GLCN  (cytosol)

16. 6-Phospho-D-gluconate hydro-lyase, EC 4.2.1.12
   6-Phospho-D-gluconate → H2O + 2-Keto-3-deoxy-6-phosphogluconate  (cytosol)

17. Deoxyribokinase, EC 2.7.1.15
   ADP + deoxyribose-5-phosphate ⇌ ATP + Thyminose  (cytosol)

18. glycerate kinase, EC 2.7.1.31
   ATP + Glycerate → ADP + 2-Phospho-D-glycerate  (cytosol)

Subsystem: Pentose phosphate pathway